Pyridoxal phosphate biosynthesis in Sinorhizobium meliloti 1021

Genome GCF_000006965.1 (Alphaproteobacteria); 6 of 8 orthologous groups present.

- PdxB, 4-phosphoerythronate dehydrogenase (COG1052; EC 1.1.1.290): SM_RS00900 (WP_010968405.1, 334 aa), SM_RS12675 (WP_010969966.1, 325 aa), SM_RS14670 (WP_010970252.1, 322 aa), SM_RS17670 (WP_010975033.1, 310 aa), SM_RS24960 (WP_267902137.1, 312 aa), SM_RS26020 (WP_041169958.1, 399 aa), SM_RS26100 (WP_010967262.1, 315 aa), SM_RS30530 (WP_010968117.1, 324 aa)
- dxs, Deoxyxylulose-5-phosphate synthase (COG1154; EC 2.2.1.7): SM_RS04490 (WP_033044606.1, 637 aa)
- pdxA, 4-hydroxy-L-threonine phosphate dehydrogenase PdxA (COG1995; EC 1.1.1.262): SM_RS05850 (WP_010969073.1, 342 aa), SM_RS17840 (WP_003532057.1, 321 aa), SM_RS24205 (WP_010976261.1, 348 aa)
- pdxJ, Pyridoxine 5'-phosphate synthase PdxJ (COG0854; EC 2.6.99.2): SM_RS10700 (WP_003533813.1, 250 aa)
- pdxK, Pyridoxal/pyridoxine/pyridoxamine kinase (COG2240; EC 2.7.1.35): SM_RS17005 (WP_010970570.1, 293 aa), SM_RS32175 (WP_234826211.1, 83 aa)
- pdxH, Pyridoxine/pyridoxamine 5'-phosphate oxidase (COG0259; EC 1.4.3.5): SM_RS04565 (WP_010968902.1, 206 aa)
Not found in this genome: SNZ1 (COG0214), SNZ2 (COG0311)
